A KEGG organism pathway
Organism: Oncorhynchus mykiss (rainbow trout) (Eukaryotes > Animals > Fishes > other Teleostei)
Derived from the reference map by orthology, which does not show that the pathway is active here.

## Interactions and regulation (reference wiring, genes placed by orthology)
- rspo1/110501508 [RSPO1]/110489798 [RSPO2] is linked to lgr6 group (lgr6, 110506651 [LGR4], 110526521 [LGR4], 110490687 [LGR5], 110499401 [LGR5], 118942829 [LGR5]) (relation type not given).
- rspo1/110501508 [RSPO1]/110489798 [RSPO2] inhibits rnf43/110537840 [RNF43] and znrf3/110536392 [ZNRF3].
- znrf3/110536392 [ZNRF3] inhibits fzd3a group (fzd3a, fzd4, fzd8a, fzd7a, fzd1, 110485166 [FZD2], 110486889 [FZD2], 110538204 [FZD2], 110498379 [FZD3], 110504192 [FZD3], 110521079 [FZD3], 110507977 [FZD4], 110495585 [FZD5_8], 110501853 [FZD5_8], 110508779 [FZD5_8], 110520226 [FZD5_8], 110530252 [FZD5_8], 118965237 [FZD5_8], 110512168 [FZD6], 110538870 [FZD6], 110488244 [FZD1_7], 110495872 [FZD1_7], 110496337 [FZD1_7], 110511951 [FZD1_7], 110527486 [FZD1_7], 110503731 [FZD9_10], 110507614 [FZD9_10], 110525589 [FZD9_10], 110533540 [FZD9_10], 110535951 [FZD9_10], 110537598 [FZD9_10]).
- fzd3a group acts indirectly on dvl1a/110490076 [DVL]/110530148 [DVL].
- dvl1a/110490076 [DVL]/110530148 [DVL] inhibits gsk3ba group (gsk3ba, 110495932 [GSK3B], 110504531 [GSK3B], 110527544 [GSK3B]).
- dvl1a/110490076 [DVL]/110530148 [DVL] binds znf319a group (znf319a, zgc:86598, 110493916 [CSNK2A], 110493986 [CSNK2A], 110496662 [CSNK2A], 110513011 [CSNK2A], 110516628 [CSNK2A], 110520732 [CSNK2A], 110528522 [CSNK2A], 118936609 [CSNK2A], 110488421 [CSNK2B], 110496050 [CSNK2B], 110506718 [CSNK2B], 110535231 [CSNK2B]).
- gsk3ba group binds gbp/110513818 [FRAT2].
- gbp/110513818 [FRAT2] binds dvl1a/110490076 [DVL]/110530148 [DVL].
- rnf43/110537840 [RNF43] inhibits fzd3a group.
- 110492277 [PORCN]/110492779 [PORCN]/110532482 [PORCN] activates wnt4a2 group (wnt4a2, wnt4b, wnt4, wnt7ab, wnt10b, wnt10a, wnt11f2, wnt1, 110509543 [WNT4], 101268914 [WNT6], 110504149 [WNT6], 110530514 [WNT8], 110520033 [WNT10], 110532706 [WNT10], 110490327 [WNT16], 110500163 [WNT16], 110531239 [WNT1]).
- wnt4a2 group activates fzd3a group and lrp5 group (lrp5, lrp6, 110509621 [LRP5_6], 110512606 [LRP5_6]).
- lrp5 group binds fzd3a group.
- notum2 group (notum2, notum1a, notum1b, 110487059 [NOTUM], 110493314 [NOTUM], 110493492 [NOTUM]) inhibits wnt4a2 group.
- sfrp1a group (sfrp1a, frzb, sfrp5, 110536277 [SFRP1], 110520325 [FRZB], 110531225 [SFRP5]) inhibits wnt4a2 group and fzd3a group.
- prkacba group (prkacba, 100136597 [PKA], 110486718 [PKA], 110493397 [PKA], 110508616 [PKA], 110538670 [PKA], 118936519 [PKA]) binds psen1.
- prkacba group inhibits gsk3ba group.
- csnk1a1/110504775 [CSNK1A] binds axin2 group (axin2, 110512102 [AXIN1], 110485974 [AXIN2], 110486806 [AXIN2], 110493700 [AXIN2]).
- axin2 group binds 110486430 [CSNK1E] group (110486430 [CSNK1E], 110499080 [CSNK1E], 110502882 [CSNK1E], 110538357 [CSNK1E]), dvl1a/110490076 [DVL]/110530148 [DVL], gsk3ba group and apc2 group (apc2, 110490301 [APC], 110523905 [APC], 110537021 [APC]).
- apc2 group binds dvl1a/110490076 [DVL]/110530148 [DVL].
- 110498078 [MAP3K7] group (110498078 [MAP3K7], 110505368 [MAP3K7], 110522122 [MAP3K7], 110529509 [MAP3K7]) phosphorylates 110504071 [NLK] group (110504071 [NLK], 110507903 [NLK], 110521876 [NLK], 110537929 [NLK]).
- 110504071 [NLK] group inhibits tcf7/110537729 [TCF7] by phosphorylation.
- tcf7/110537729 [TCF7] induces expression of myc group (myc, mych, mycb, 110527649 [MYC], c-myc), jun group (jun, june, 100136112 [JUN], 110508530 [JUN], 110523115 [JUN], 110530532 [JUN]), ccnd3/110538993 [CCND2] and pparda/ppardb/110494977 [NR1C2].
- ruvbl1/110494300 [RUVBL1] binds tcf7/110537729 [TCF7].
- 101268920 [SMAD4]/110537152 [SMAD4] activates tcf7/110537729 [TCF7].
- crebbpb group (crebbpb, 110485267 [EP300], 110486410 [EP300], 110487234 [EP300], 110498762 [EP300], 110502858 [EP300], 110513526 [EP300], 110538375 [EP300]) binds tcf7/110537729 [TCF7].
- 110526115 [DKK1_2_4] inhibits lrp5 group.
- bambia/110490039 [BAMBI] activates lrp5 group and fzd3a group by binding.
- bambia/110490039 [BAMBI] activates dvl1a/110490076 [DVL]/110530148 [DVL].
- nkd2b group (nkd2b, 110488004 [NKD], 110496617 [NKD], 110506733 [NKD], 110526967 [NKD]) activates dvl1a/110490076 [DVL]/110530148 [DVL].
- nkd2b group inhibits dvl1a/110490076 [DVL]/110530148 [DVL].
- dvl1a/110490076 [DVL]/110530148 [DVL] acts indirectly on rac1 group (rac1, rac2, rac3a, 110486794 [RAC1], 110502935 [RAC1], 110538756 [RAC1], 110526382 [RAC2], 110538589 [RAC2], 118936521 [RAC2], 110485313 [RAC3], 110499218 [RAC3], 110503024 [RAC3]).
- dvl1a/110490076 [DVL]/110530148 [DVL] binds 110500440 [VANGL]/110520441 [VANGL]/110530566 [VANGL].
- rac1 group activates mapk10 group (mapk10, 110488604 [JNK], 110491440 [JNK], 110499038 [JNK], 110502239 [JNK], 110510208 [JNK], 110523975 [JNK], 110525944 [JNK]).
- 110495762 [SENP2]/110528872 [SENP2] inhibits dvl1a/110490076 [DVL]/110530148 [DVL].
- tp53/110500680 [TP53]/110531824 [TP53] acts indirectly on siah1/110520078 [SIAH1].
- siah1/110520078 [SIAH1] binds cacybp.
- cacybp binds 110533383 [SKP1]/110537730 [SKP1].
- 110533383 [SKP1]/110537730 [SKP1] binds tbl1xr1a group (tbl1xr1a, 110501647 [TBL1], 110509001 [TBL1], 110520431 [TBL1], 110521589 [TBL1], 110530054 [TBL1]).
- tbl1xr1a group binds apc2 group.
- apc2 group binds 110533383 [SKP1]/110537730 [SKP1].
- fbxw11a group (fbxw11a, 110504897 [FBXW1_11], 110533895 [FBXW1_11], 110537224 [FBXW1_11]) binds 110533383 [SKP1]/110537730 [SKP1].
- 110533383 [SKP1]/110537730 [SKP1] binds cul1b/110508677 [CUL1]/110530372 [CUL1].
- cul1b/110508677 [CUL1]/110530372 [CUL1] binds rbx1/110486413 [RBX1].
- ccar2 inhibits 110502261 [SIRT1]/110526236 [SIRT1].
- sox17/110489926 [SOX17] inhibits tcf7/110537729 [TCF7].
- ctbp2a group (ctbp2a, 110488592 [CTBP], 110504407 [CTBP], 110504746 [CTBP], 110506208 [CTBP], 110512013 [CTBP], 110529380 [CTBP], 110533392 [CTBP], 110537801 [CTBP], 118943851 [CTBP]) inhibits tcf7/110537729 [TCF7].
- tle3a/110535683 [GRO] inhibits tcf7/110537729 [TCF7].
- rhoa group (rhoa, rhoca, rhoab, 110492267 [RHOA], 110492312 [RHOA], 110528412 [RHOA], 110529252 [RHOA], 110532339 [RHOA]) acts indirectly on mapk10 group.
- rhoa group dissociates from daam1a group (daam1a, daam2, daam1b, 110497719 [DAAM]).
- rhoa group activates rock2a group (rock2a, 110505685 [ROCK2], 110522004 [ROCK2], 110529374 [ROCK2]).
- daam1a group binds dvl1a/110490076 [DVL]/110530148 [DVL].
- wnt11f2 activates fzd3a group.
- fzd3a group binds gpc4/110519955 [GPC4], ror1/ror2/110521804 [ROR1] and ryk/110524778 [RYK].
- 110534148 [INVS] binds dvl1a/110490076 [DVL]/110530148 [DVL].
- fzd3a group acts indirectly on plcb3 group (plcb3, 110497805 [PLCB], 110505469 [PLCB], 110505652 [PLCB], 110510780 [PLCB], 110521072 [PLCB], 110522448 [PLCB], 110529235 [PLCB], 110529236 [PLCB]).
- plcb3 group is linked to camk2a group (camk2a, camk2b2, camk2b1, camk2g2, camk2d1, 110491356 [CAMK2], 110498949 [CAMK2], 110500890 [CAMK2], 110502444 [CAMK2], 110509551 [CAMK2], 110512934 [CAMK2], 110534177 [CAMK2], 110536395 [CAMK2], 118936807 [CAMK2]), ppp3ccb group (ppp3ccb, ppp3cb, ppp3ca, ppp3cca, canb1, 110500629 [PPP3C], 110504663 [PPP3C], 110531778 [PPP3C], 110534116 [PPP3C], 110536272 [PPP3C], 110537109 [PPP3C], 110486022 [PPP3R], 110491294 [PPP3R], 110493736 [PPP3R]) and prkcbb group (prkcbb, prkcg, 110485978 [PRKCA], si:ch73-374l24.1, 110486837 [PRKCA], 110493701 [PRKCA], 110498604 [PRKCB], 110510730 [PRKCB], 110515515 [PRKCB], 110512786 [PRKCG]) via Calcium cation.
- ppp3ccb group dephosphorylates nfatc1 group (nfatc1, nfatc2b, nfatc3b, nfatc3a, nfatc4, 110489695 [NFATC1], 110496087 [NFATC1], 110518416 [NFATC1], 110492056 [NFATC2], 110532618 [NFATC2], 110506757 [NFATC3], 110524125 [NFATC3], 110508500 [NFATC4]).

## Genes
- 110492277: protein-serine O-palmitoleoyltransferase porcupine isoform X1 [K00181; EC 2.3.1.250]
- 110492779: protein-serine O-palmitoleoyltransferase porcupine isoform X1 [K00181; EC 2.3.1.250]
- 110532482: protein-serine O-palmitoleoyltransferase porcupine [K00181; EC 2.3.1.250]
- wnt4a2 (101268923): wingless-type MMTV integration site family, member 4 [K00408]
- wnt4b (101268924): wingless-type MMTV integration site family, member 4 [K00408]
- wnt4 (101268970): wingless-type MMTV integration site family, member 4 [K00408]
- 110509543: wingless-type MMTV integration site family, member 4 [K00408]
- 101268914: protein Wnt-6 [K00445]
- 110504149: protein Wnt-6-like [K00445]
- wnt7ab (110531987): protein Wnt-7a [K00572]
- 110530514: protein Wnt-8b [K00714]
- wnt10b (110491974): wingless-type MMTV integration site family, member 10 [K01357]
- wnt10a (110501536): wingless-type MMTV integration site family, member 10 [K01357]
- 110520033: wingless-type MMTV integration site family, member 10 [K01357]
- 110532706: wingless-type MMTV integration site family, member 10 [K01357]
- wnt11f2 (110537276): protein Wnt-11 [K01384]
- 110490327: protein Wnt-16 [K01558]
- 110500163: protein Wnt-16 [K01558]
- 110490301: adenomatous polyposis coli protein 2 [K02085]
- 110523905: adenomatous polyposis coli protein [K02085]
- apc2 (110524115): adenomatous polyposis coli protein 2 [K02085]
- 110537021: adenomatous polyposis coli protein isoform X1 [K02085]
- 110512102: axin-1-like isoform X1 [K02157]
- 110526115: dickkopf-related protein 4 isoform X1 [K02165]
- sfrp1a (110525892): secreted frizzled-related protein 1 [K02166]
- 110536277: secreted frizzled-related protein 1 [K02166]
- sfrp5 (110502662): secreted frizzled-related protein 5 [K02222]
- 110531225: secreted frizzled-related protein 5 [K02222]
- 110485166: frizzled-2 [K02235]
- 110486889: uncharacterized protein LOC110486889 isoform X1 [K02235]
- 110538204: frizzled-2 [K02235]
- 110498379: frizzled-3 [K02329]
- 110504192: frizzled-3 [K02329]
- 110521079: frizzled-3 isoform X1 [K02329]
- fzd3a (110529833): frizzled-3 [K02329]
- 110490076: segment polarity protein dishevelled homolog DVL-3 isoform X3 [K02353]
- dvl1a (110492145): segment polarity protein dishevelled homolog DVL-1 isoform X1 [K02353]
- 110530148: segment polarity protein dishevelled homolog DVL-3 isoform X1 [K02353]
- fzd4 (110503207): frizzled-4 [K02354]
- 110507977: frizzled-4 isoform X1 [K02354]
- 110495585: frizzled-5 [K02375]
- 110501853: frizzled-5-like [K02375]
- 110508779: frizzled-8 [K02375]
- 110520226: frizzled-5-like [K02375]
- 110530252: frizzled-8 [K02375]
- fzd8a (110535536): frizzled-8a [K02375]
- 118965237: frizzled-5-like [K02375]
- 110512168: frizzled-6 [K02376]
- 110538870: frizzled-6 [K02376]
- 110488244: frizzled-1 isoform X1 [K02432]
- 110495872: frizzled-7-A [K02432]
- 110496337: frizzled-1-like [K02432]
- 110511951: frizzled-1-like [K02432]
- fzd7a (110517403): frizzled-7a [K02432]
- 110527486: frizzled-7-A [K02432]
- fzd1 (110539151): frizzled-1 [K02432]
- tcf7 (101268913): transcription factor 7 [K02620]
- 110537729: transcription factor 7 [K02620]
- 110485978: protein kinase C alpha type [K02677; EC 2.7.11.13]
- si:ch73-374l24.1 (110486800): protein kinase C alpha type [K02677; EC 2.7.11.13]
- 110486837: protein kinase C alpha type [K02677; EC 2.7.11.13]
- 110493701: protein kinase C alpha type isoform X1 [K02677; EC 2.7.11.13]
- 110503731: frizzled-9-like [K02842]
- 110507614: frizzled-9-like [K02842]
- 110525589: frizzled-10 [K02842]
- 110533540: frizzled-9 [K02842]
- 110535951: frizzled-10-B-like isoform X1 [K02842]
- 110537598: frizzled-9-like [K02842]
- lrp5 (110493744): low-density lipoprotein receptor-related protein 5 isoform X1 [K03068]
- 110509621: low-density lipoprotein receptor-related protein 5 isoform X1 [K03068]
- 110512606: low-density lipoprotein receptor-related protein 6 isoform X1 [K03068]
- lrp6 (118936541): low-density lipoprotein receptor-related protein 6-like isoform X1 [K03068]
- 110495932: glycogen synthase kinase-3 beta isoform X1 [K03083; EC 2.7.11.26]
- gsk3ba (110501619): glycogen synthase kinase-3 beta isoform X2 [K03083; EC 2.7.11.26]
- 110504531: glycogen synthase kinase-3 beta isoform X1 [K03083; EC 2.7.11.26]
- 110527544: glycogen synthase kinase-3 beta isoform X1 [K03083; EC 2.7.11.26]
- 110533383: S-phase kinase-associated protein 1 [K03094]
- 110537730: S-phase kinase-associated protein 1 isoform X2 [K03094]
- gbp (110486689): frequently rearranged in advanced T-cell lymphomas 2 [K03096]
- 110513818: frequently rearranged in advanced T-cell lymphomas 2 [K03096]
- zgc:86598 (110488044): casein kinase II subunit alpha isoform X1 [K03097; EC 2.7.11.1]
- 110493916: casein kinase II subunit alpha isoform X1 [K03097; EC 2.7.11.1]
- 110493986: casein kinase II subunit alpha' isoform X1 [K03097; EC 2.7.11.1]
- 110496662: casein kinase II subunit alpha [K03097; EC 2.7.11.1]
- 110513011: casein kinase II subunit alpha' [K03097; EC 2.7.11.1]
- 110516628: casein kinase II subunit alpha'-like [K03097; EC 2.7.11.1]
- znf319a (110517756): casein kinase II subunit alpha' [K03097; EC 2.7.11.1]
- 110520732: casein kinase II subunit alpha [K03097; EC 2.7.11.1]
- 110528522: casein kinase II subunit alpha [K03097; EC 2.7.11.1]
- 118936609: casein kinase II subunit alpha-like [K03097; EC 2.7.11.1]
- 110488421: casein kinase II subunit beta [K03115]
- 110496050: casein kinase II subunit beta isoform X1 [K03115]
- 110506718: casein kinase II subunit beta [K03115]
- 110535231: casein kinase II subunit beta [K03115]
- wnt1 (110491973): wingless-type MMTV integration site family, member 1 [K03209]
- 110531239: wingless-type MMTV integration site family, member 1 [K03209]
- 110488004: naked cuticle-like protein 3 [K03213]
- 110496617: protein naked cuticle homolog 2 isoform X2 [K03213]
- nkd2b (110505963): protein naked cuticle homolog 2-like [K03213]
- 110506733: protein naked cuticle homolog 1 [K03213]
- 110526967: protein naked cuticle homolog 1-like [K03213]
- 110495762: sentrin-specific protease 2 isoform X1 [K03345; EC 3.4.22.68]
- 110528872: sentrin-specific protease 2 isoform X1 [K03345; EC 3.4.22.68]
- 110508677: cullin-1 [K03347]
- 110530372: cullin-1 [K03347]
- cul1b (110535412): cullin-1b [K03347]
- fbxw11a (110488702): F-box/WD repeat-containing protein 11 isoform X1 [K03362]
- 110504897: F-box\/WD repeat-containing protein 11 isoform X1 [K03362]
- 110533895: F-box\/WD repeat-containing protein 11 [K03362]
- 110537224: F-box\/WD repeat-containing protein 11 [K03362]
- rbx1 (100301858): RING-box protein 1 [K03868; EC 2.3.2.32]
- 110486413: RING-box protein 1 [K03868; EC 2.3.2.32]
- 110490687: leucine-rich repeat-containing G-protein coupled receptor 5-like [K04308]
- 110499401: leucine-rich repeat-containing G-protein coupled receptor 5 [K04308]
- 118942829: leucine-rich repeat-containing G-protein coupled receptor 5A-like [K04308]
- 110506651: leucine-rich repeat-containing G-protein coupled receptor 4 isoform X1 [K04309]
- 110526521: leucine-rich repeat-containing G-protein coupled receptor 4 [K04309]
- 100136597: testis catalytic subunit of cyclic adenosine 3', 5'-monophosphate dependent protein kinase [K04345; EC 2.7.11.11]
- 110486718: cAMP-dependent protein kinase catalytic subunit alpha isoform X1 [K04345; EC 2.7.11.11]
- 110493397: cAMP-dependent protein kinase catalytic subunit alpha [K04345; EC 2.7.11.11]
- 110508616: cAMP-dependent protein kinase catalytic subunit beta isoform X1 [K04345; EC 2.7.11.11]
- prkacba (110521954): protein kinase, cAMP-dependent, catalytic, beta a isoform X1 [K04345; EC 2.7.11.11]
- 110538670: cAMP-dependent protein kinase catalytic subunit alpha isoform X1 [K04345; EC 2.7.11.11]
- 118936519: cAMP-dependent protein kinase catalytic subunit alpha-like [K04345; EC 2.7.11.11]
- ppp3ccb (100499601): serine/threonine-protein phosphatase 2B catalytic subunit gamma isoform isoform X1 [K04348; EC 3.1.3.16]
- ppp3cb (110489092): serine/threonine-protein phosphatase 2B catalytic subunit beta isoform isoform X1 [K04348; EC 3.1.3.16]
- 110500629: serine/threonine-protein phosphatase 2B catalytic subunit alpha isoform isoform X2 [K04348; EC 3.1.3.16]
- 110504663: serine/threonine-protein phosphatase 2B catalytic subunit alpha isoform isoform X1 [K04348; EC 3.1.3.16]
- ppp3ca (110510109): serine/threonine-protein phosphatase 2B catalytic subunit alpha isoform isoform X1 [K04348; EC 3.1.3.16]
- ppp3cca (110525888): protein phosphatase 3, catalytic subunit, gamma isozyme, a isoform X3 [K04348; EC 3.1.3.16]
- 110531778: serine/threonine-protein phosphatase 2B catalytic subunit alpha isoform isoform X1 [K04348; EC 3.1.3.16]
- 110534116: serine/threonine-protein phosphatase 2B catalytic subunit alpha isoform isoform X1 [K04348; EC 3.1.3.16]
- 110536272: serine/threonine-protein phosphatase 2B catalytic subunit gamma isoform isoform X1 [K04348; EC 3.1.3.16]
- 110537109: serine/threonine-protein phosphatase 2B catalytic subunit gamma isoform isoform X1 [K04348; EC 3.1.3.16]
- myc (100136645): Myc proto-oncogene protein [K04377]
- mych (110493870): Myc proto-oncogene protein [K04377]
- 110527649: Myc proto-oncogene protein [K04377]
- mycb (110529924): Myc proto-oncogene protein [K04377]
- c-myc (110535641): Myc proto-oncogene protein [K04377]
- axin2 (110485226): axin-2 isoform X1 [K04385]
- 110485974: axin-2 [K04385]
- 110486806: axin-2 isoform X1 [K04385]
- 110493700: axin-2 [K04385]
- rac1 (100301844): ras-related C3 botulinum toxin substrate 1 [K04392]
- 110486794: ras-related C3 botulinum toxin substrate 1 isoform X1 [K04392]
- 110502935: ras-related C3 botulinum toxin substrate 1 [K04392]
- 110538756: ras-related C3 botulinum toxin substrate 1 isoform X1 [K04392]
- 110498078: mitogen-activated protein kinase kinase kinase 7 [K04427; EC 2.7.11.25]
- 110505368: mitogen-activated protein kinase kinase kinase 7 [K04427; EC 2.7.11.25]
- 110522122: mitogen-activated protein kinase kinase kinase 7 isoform X4 [K04427; EC 2.7.11.25]
- 110529509: mitogen-activated protein kinase kinase kinase 7 isoform X2 [K04427; EC 2.7.11.25]
- 110488604: mitogen-activated protein kinase 9 isoform X1 [K04440; EC 2.7.11.24]
- 110491440: mitogen-activated protein kinase 8 isoform X4 [K04440; EC 2.7.11.24]
- 110499038: mitogen-activated protein kinase 8 isoform X3 [K04440; EC 2.7.11.24]
- 110502239: mitogen-activated protein kinase 8 isoform X2 [K04440; EC 2.7.11.24]
- 110510208: mitogen-activated protein kinase 9 isoform X1 [K04440; EC 2.7.11.24]
- 110523975: mitogen-activated protein kinase 10 isoform X1 [K04440; EC 2.7.11.24]
- 110525944: mitogen-activated protein kinase 8 isoform X1 [K04440; EC 2.7.11.24]
- mapk10 (110536777): mitogen-activated protein kinase 10 isoform X1 [K04440; EC 2.7.11.24]
- 110489695: nuclear factor of activated T-cells, cytoplasmic 1 isoform X1 [K04446]
- nfatc1 (110496069): nuclear factor of activated T-cells, cytoplasmic 1 [K04446]
- 110496087: nuclear factor of activated T-cells, cytoplasmic 1 isoform X1 [K04446]
- 110518416: nuclear factor of activated T-cells, cytoplasmic 1 isoform X1 [K04446]
- 100136112: transcription factor AP-1 [K04448]
- 110508530: transcription factor AP-1 [K04448]
- jun (110521616): transcription factor AP-1 isoform X1 [K04448]
- 110523115: transcription factor AP-1 [K04448]
- 110530532: transcription factor AP-1 [K04448]
- june (110536876): junE proto-oncogene, AP-1 transcription factor subunit [K04448]
- tp53 (100136737): cellular tumor antigen p53 [K04451]
- 110500680: cellular tumor antigen p53 isoform X1 [K04451]
- 110531824: cellular tumor antigen p53 [K04451]
- 110504071: serine/threonine-protein kinase NLK [K04468; EC 2.7.11.24]
- 110507903: serine/threonine-protein kinase NLK [K04468; EC 2.7.11.24]
- 110521876: serine/threonine-protein kinase NLK2 [K04468; EC 2.7.11.24]
- 110537929: serine/threonine-protein kinase NLK2 [K04468; EC 2.7.11.24]
- ctnnbip1 (110532333): beta-catenin-interacting protein 1 (inhibitor of beta-catenin and Tcf-4) [K04493]
- chd8 (110508488): chromodomain-helicase-DNA-binding protein 8 [K04494; EC 5.6.2.-]
- chd8 (110530592): chromodomain-helicase-DNA-binding protein 8 [K04494; EC 5.6.2.-]
- 110489926: transcription factor SOX17 (SOX group F) [K04495]
- sox17 (110535633): transcription factor SOX17 (SOX group F) [K04495]
- 110488592: C-terminal-binding protein 2 isoform X1 [K04496; EC 1.1.1.428]
- ctbp2a (110502493): C-terminal-binding protein 2 isoform X1 [K04496; EC 1.1.1.428]
- 110504407: C-terminal-binding protein 1 isoform X1 [K04496; EC 1.1.1.428]
- 110504746: C-terminal-binding protein 1 isoform X1 [K04496; EC 1.1.1.428]
- 110506208: C-terminal-binding protein 2 isoform X1 [K04496; EC 1.1.1.428]
- 110512013: C-terminal-binding protein 1 isoform X1 [K04496; EC 1.1.1.428]
- 110529380: C-terminal-binding protein 2 isoform X5 [K04496; EC 1.1.1.428]
- 110533392: C-terminal-binding protein 2 isoform X1 [K04496; EC 1.1.1.428]
- 110537801: C-terminal-binding protein 1 isoform X1 [K04496; EC 1.1.1.428]
- 118943851: C-terminal-binding protein 2-like isoform X1 [K04496; EC 1.1.1.428]
- tle3a (110512674): transducin-like enhancer protein 3-A isoform X1 [K04497]
- 110535683: transducin-like enhancer protein 1 isoform X1 [K04497]
- 110485267: histone lysine acetyltransferase CREBBP isoform X1 [K04498; EC 2.3.1.48]
- crebbpb (110485268): histone lysine acetyltransferase CREBBP isoform X1 [K04498; EC 2.3.1.48]
- 110486410: histone acetyltransferase p300 isoform X1 [K04498; EC 2.3.1.48]
- 110487234: CREB-binding protein [K04498; EC 2.3.1.48]
- 110498762: histone acetyltransferase p300 [K04498; EC 2.3.1.48]
- 110502858: histone acetyltransferase p300 isoform X1 [K04498; EC 2.3.1.48]
- 110513526: CREB-binding protein isoform X1 [K04498; EC 2.3.1.48]
- 110538375: histone acetyltransferase p300 isoform X6 [K04498; EC 2.3.1.48]
- 110494300: ruvB-like 1 [K04499; EC 5.6.2.4]
- ruvbl1 (110528138): ruvB-like 1 isoform X1 [K04499; EC 5.6.2.4]
- 101268920: mothers against decapentaplegic homolog 4 [K04501]
- 110537152: mothers against decapentaplegic homolog 4 isoform X1 [K04501]
- pparda (100136658): peroxisome proliferator-activated receptor delta [K04504]
- ppardb (101268900): peroxisome proliferator-activated receptor delta [K04504]
- 110494977: peroxisome proliferator-activated receptor delta [K04504]
- psen1 (110498296): presenilin 1 [K04505; EC 3.4.23.-]
- siah1 (110494604): E3 ubiquitin-protein ligase Siah1 isoform X2 [K04506; EC 2.3.2.27]
- 110520078: E3 ubiquitin-protein ligase Siah1 isoform X1 [K04506; EC 2.3.2.27]
- cacybp (110508737): calcyclin binding protein [K04507]
- 110501647: F-box-like\/WD repeat-containing protein TBL1X [K04508]
- 110509001: F-box-like\/WD repeat-containing protein TBL1XR1 [K04508]
- 110520431: F-box-like\/WD repeat-containing protein TBL1X [K04508]
- 110521589: F-box-like\/WD repeat-containing protein TBL1XR1 isoform X1 [K04508]
- tbl1xr1a (110524463): F-box-like\/WD repeat-containing protein TBL1XR1 isoform X1 [K04508]
- 110530054: F-box-like\/WD repeat-containing protein TBL1XR1 isoform X1 [K04508]
- 110500440: vang-like protein 2 [K04510]
- 110520441: vang-like protein 1 [K04510]
- 110530566: vang-like protein 2 [K04510]
- 110497719: dishevelled associated activator of morphogenesis [K04512]
- daam1a (110505746): dishevelled associated activator of morphogenesis [K04512]
- daam2 (110506244): dishevelled associated activator of morphogenesis [K04512]
- daam1b (110529712): dishevelled associated activator of morphogenesis [K04512]
- rhoa (100305156): Transforming protein RhoA [K04513]
- 110492267: rho-related GTP-binding protein RhoA-C [K04513]
- 110492312: rho-related GTP-binding protein RhoA-B [K04513]
- rhoca (110527767): rho-related GTP-binding protein RhoA-D [K04513]
- 110528412: transforming protein RhoA [K04513]
- 110529252: rho-related GTP-binding protein RhoA-A [K04513]
- rhoab (110532093): rho-related GTP-binding protein RhoA-B [K04513]
- 110532339: rho-related GTP-binding protein RhoA-C [K04513]
- 110491356: calcium/calmodulin-dependent protein kinase type II subunit delta isoform X1 [K04515; EC 2.7.11.17]
- 110498949: calcium/calmodulin-dependent protein kinase type II subunit gamma isoform X1 [K04515; EC 2.7.11.17]
- 110500890: calcium/calmodulin-dependent protein kinase type II subunit delta isoform X1 [K04515; EC 2.7.11.17]
- 110502444: calcium/calmodulin-dependent protein kinase type II subunit gamma isoform X1 [K04515; EC 2.7.11.17]
- 110509551: calcium/calmodulin-dependent protein kinase type II subunit beta isoform X1 [K04515; EC 2.7.11.17]
- camk2a (110510184): calcium/calmodulin-dependent protein kinase type II subunit alpha isoform X1 [K04515; EC 2.7.11.17]
- 110512934: calcium/calmodulin-dependent protein kinase type II delta 2 chain isoform X1 [K04515; EC 2.7.11.17]
- camk2b2 (110523332): calcium/calmodulin-dependent protein kinase type II subunit beta isoform X1 [K04515; EC 2.7.11.17]
- camk2b1 (110526035): calcium/calmodulin-dependent protein kinase type II subunit beta isoform X1 [K04515; EC 2.7.11.17]
- camk2g2 (110528479): calcium/calmodulin-dependent protein kinase type II subunit gamma isoform X1 [K04515; EC 2.7.11.17]
- camk2d1 (110531869): calcium/calmodulin-dependent protein kinase type II delta 1 chain isoform X5 [K04515; EC 2.7.11.17]
- 110534177: calcium/calmodulin-dependent protein kinase type II subunit alpha isoform X1 [K04515; EC 2.7.11.17]
- 110536395: calcium/calmodulin-dependent protein kinase type II subunit gamma isoform X1 [K04515; EC 2.7.11.17]
- 118936807: calcium/calmodulin-dependent protein kinase type II delta 2 chain isoform X1 [K04515; EC 2.7.11.17]
- celsr1a (110490733): cadherin EGF LAG seven-pass G-type receptor 1 isoform X1 [K04600]
- 110492612: cadherin EGF LAG seven-pass G-type receptor 1 [K04600]
- 110501067: cadherin EGF LAG seven-pass G-type receptor 1 isoform X1 [K04600]
- 110522734: cadherin EGF LAG seven-pass G-type receptor 1 [K04600]
- celsr2 (110494360): cadherin EGF LAG seven-pass G-type receptor 2 isoform X1 [K04601]
- 110528980: cadherin EGF LAG seven-pass G-type receptor 2 isoform X1 [K04601]
- 110492320: cadherin EGF LAG seven-pass G-type receptor 3 [K04602]
- 110531177: cadherin EGF LAG seven-pass G-type receptor 3 isoform X1 [K04602]
- 110521804: inactive tyrosine-protein kinase transmembrane receptor ROR1 [K05122; EC 2.7.10.1]
- ror1 (110524733): inactive tyrosine-protein kinase transmembrane receptor ROR1 [K05122; EC 2.7.10.1]
- ror2 (110523151): tyrosine-protein kinase transmembrane receptor ROR2 isoform X1 [K05123; EC 2.7.10.1]
- 110524778: tyrosine-protein kinase RYK isoform X1 [K05128; EC 2.7.10.1]
- ryk (110524863): tyrosine-protein kinase RYK isoform X1 [K05128; EC 2.7.10.1]
- 110497805: 1-phosphatidylinositol 4,5-bisphosphate phosphodiesterase beta-1 isoform X1 [K05858; EC 3.1.4.11]
- plcb3 (110500326): 1-phosphatidylinositol 4,5-bisphosphate phosphodiesterase beta-3 isoform X1 [K05858; EC 3.1.4.11]
- 110505469: 1-phosphatidylinositol 4,5-bisphosphate phosphodiesterase beta-2 [K05858; EC 3.1.4.11]
- 110505652: 1-phosphatidylinositol 4,5-bisphosphate phosphodiesterase beta-1 isoform X1 [K05858; EC 3.1.4.11]
- 110510780: LOW QUALITY PROTEIN: 1-phosphatidylinositol 4,5-bisphosphate phosphodiesterase beta-3 [K05858; EC 3.1.4.11]
- 110521072: 1-phosphatidylinositol 4,5-bisphosphate phosphodiesterase beta-1 isoform X1 [K05858; EC 3.1.4.11]
- 110522448: 1-phosphatidylinositol 4,5-bisphosphate phosphodiesterase beta-4 isoform X1 [K05858; EC 3.1.4.11]
- 110529235: 1-phosphatidylinositol 4,5-bisphosphate phosphodiesterase beta-4 isoform X1 [K05858; EC 3.1.4.11]
- 110529236: 1-phosphatidylinositol 4,5-bisphosphate phosphodiesterase beta-1 isoform X1 [K05858; EC 3.1.4.11]
- canb1 (100301739): Calcineurin subunit B [K06268]
- 110486022: calcineurin subunit B type 1 [K06268]
- 110491294: calcineurin subunit B type 1 isoform X1 [K06268]
- 110493736: calcineurin subunit B type 1 isoform X2 [K06268]
- rac2 (100305245): ras-related C3 botulinum toxin substrate 2 [K07860]
- 110526382: ras-related C3 botulinum toxin substrate 2 isoform X1 [K07860]
- 110538589: ras-related C3 botulinum toxin substrate 2 [K07860]
- 118936521: ras-related C3 botulinum toxin substrate 2-like isoform X1 [K07860]
- rac3a (110485310): ras-related C3 botulinum toxin substrate 3-like [K07861]
- 110485313: ras-related C3 botulinum toxin substrate 3 [K07861]
- 110499218: ras-related C3 botulinum toxin substrate 3 isoform X1 [K07861]
- 110503024: ras-related C3 botulinum toxin substrate 3 isoform X1 [K07861]
- gpc4 (110504694): glypican 4 [K08110]
- 110519955: glypican 4 [K08110]
- lgr6 (110531300): leucine-rich repeat-containing G-protein coupled receptor 6 [K08399]
- csnk1a1 (110488565): casein kinase I isoform X11 [K08957; EC 2.7.11.1]
- 110504775: casein kinase I isoform X1 [K08957; EC 2.7.11.1]
- 110486430: casein kinase I [K08960; EC 2.7.11.1]
- 110499080: casein kinase I [K08960; EC 2.7.11.1]
- 110502882: casein kinase I [K08960; EC 2.7.11.1]
- 110538357: casein kinase I isoform X1 [K08960; EC 2.7.11.1]
- 110538993: G1/S-specific cyclin-D2 [K10151]
- ccnd3 (110528077): G1/S-specific cyclin-D3 [K10152]
- bambia (100301651): BMP and activin membrane-bound inhibitor [K10162]
- 110490039: BMP and activin membrane-bound inhibitor [K10162]
- 110502261: NAD-dependent protein deacetylase sirtuin-1 isoform X1 [K11411; EC 2.3.1.286]
- 110526236: NAD-dependent protein deacetylase sirtuin-1 [K11411; EC 2.3.1.286]
- 110537840: E3 ubiquitin-protein ligase RNF43 [K15694; EC 2.3.2.27]
- rnf43 (118966698): E3 ubiquitin-protein ligase RNF43-like [K15694; EC 2.3.2.27]
- znrf3 (110526030): E3 ubiquitin-protein ligase znrf3 isoform X1 [K16273; EC 2.3.2.27]
- 110536392: E3 ubiquitin-protein ligase znrf3-like [K16273; EC 2.3.2.27]
- 110492056: nuclear factor of activated T-cells, cytoplasmic 2 isoform X1 [K17332]
- nfatc2b (110528566): nuclear factor of activated T-cells, cytoplasmic 2 isoform X3 [K17332]
- 110532618: nuclear factor of activated T-cells, cytoplasmic 2 isoform X1 [K17332]
- nfatc3b (110499184): nuclear factor of activated T-cells, cytoplasmic 3 [K17333]
- 110506757: nuclear factor of activated T-cells, cytoplasmic 3-like isoform X1 [K17333]
- 110524125: nuclear factor of activated T-cells, cytoplasmic 3 [K17333]
- nfatc3a (110526622): nuclear factor of activated T-cells, cytoplasmic 3 isoform X1 [K17333]
- 110508500: nuclear factor of activated T-cells, cytoplasmic 4 [K17334]
- nfatc4 (110530573): nuclear factor of activated T-cells, cytoplasmic 4 [K17334]
- rock2a (110497776): rho-associated protein kinase 2 isoform X1 [K17388; EC 2.7.11.39]
- 110505685: rho-associated protein kinase 2 isoform X1 [K17388; EC 2.7.11.39]
- 110522004: rho-associated protein kinase 2 [K17388; EC 2.7.11.39]
- 110529374: rho-associated protein kinase 2 isoform X1 [K17388; EC 2.7.11.39]
- rspo1 (101268912): R-spondin 1 [K19471]
- 110501508: R-spondin 1 [K19471]
- 110534148: inversin [K19626]
- 110498604: protein kinase C beta type-like [K19662; EC 2.7.11.13]
- 110510730: protein kinase C beta type [K19662; EC 2.7.11.13]
- 110515515: protein kinase C beta type isoform X1 [K19662; EC 2.7.11.13]
- prkcbb (118947071): protein kinase C beta type-like [K19662; EC 2.7.11.13]
- 110512786: protein kinase C alpha type-like [K19663; EC 2.7.11.13]
- prkcg (118945770): protein kinase C alpha type [K19663; EC 2.7.11.13]
- notum2 (110485731): carboxylesterase notum2 [K19882; EC 3.1.1.98]
- notum1a (110487055): palmitoleoyl-protein carboxylesterase notum1a [K19882; EC 3.1.1.98]
- 110487059: palmitoleoyl-protein carboxylesterase notum1a [K19882; EC 3.1.1.98]
- 110493314: palmitoleoyl-protein carboxylesterase notum1a [K19882; EC 3.1.1.98]
- notum1b (110493320): palmitoleoyl-protein carboxylesterase notum1a-like [K19882; EC 3.1.1.98]
- 110493492: carboxylesterase notum2 isoform X3 [K19882; EC 3.1.1.98]
- ankrd6a (110498326): ankyrin repeat domain-containing protein 6 [K21435]
- 110521046: ankyrin repeat domain-containing protein 6 isoform X1 [K21435]
- 110529502: ankyrin repeat domain-containing protein 6 isoform X1 [K21435]
- 110488042: CCN family member 4 [K22471]
- 110496658: CCN family member 4 isoform X1 [K22471]
- ccn4b (110520851): cellular communication network factor 4b [K22471]
- 110489798: R-spondin-2 [K23097]
- cby1 (110499090): protein chibby 1 [K23402]
- 110504306: protein chibby 1 [K23402]
- 110526791: mothers against decapentaplegic homolog 3 [K23605]
- smad3b (118945776): mothers against decapentaplegic homolog 3 [K23605]
- frzb (110501753): secreted frizzled-related protein 3 [K25481]
- 110520325: secreted frizzled-related protein 3 [K25481]
- ccdc88c (110497742): protein Daple [K25811]
- ccar2 (110523397): cell division cycle and apoptosis regulator protein 1 isoform X1 [K25816]
- 110502653: leucine zipper putative tumor suppressor 2 homolog [K26471]

The pathway described above: Wnt signaling pathway - Oncorhynchus mykiss (rainbow trout)
KEGG pathway omy04310
Class: Environmental Information Processing > Signal transduction

Wnt proteins are secreted morphogens that are required for basic developmental processes, such as cell-fate specification, progenitor-cell proliferation and the control of asymmetric cell division, in many different species and organs. There are at least three different Wnt pathways: the canonical pathway, the planar cell polarity (PCP) pathway and the Wnt/Ca2+ pathway. In the canonical Wnt pathway, the major effect of Wnt ligand binding to its receptor is the stabilization of cytoplasmic beta-catenin through inhibition of the bea-catenin degradation complex. Beta-catenin is then free to enter the nucleus and activate Wnt-regulated genes through its interaction with TCF (T-cell factor) family transcription factors and concomitant recruitment of coactivators. Planar cell polarity (PCP) signaling leads to the activation of the small GTPases RHOA (RAS homologue gene-family member A) and RAC1, which activate the stress kinase JNK (Jun N-terminal kinase) and ROCK (RHO-associated coiled-coil-containing protein kinase 1) and leads to remodelling of the cytoskeleton and changes in cell adhesion and motility. WNT-Ca2+ signalling is mediated through G proteins and phospholipases and leads to transient increases in cytoplasmic free calcium that subsequently activate the kinase PKC (protein kinase C) and CAMKII (calcium calmodulin mediated kinase II) and the phosphatase calcineurin.
